Pathway: Folate biosynthesis - Slackia exigua
KEGG pathway seig00790
Organism: Slackia exigua (Prokaryotes > Bacteria > Actinomycetota > Slackia)
Genes are placed on KEGG's reference pathway by orthology. The organism may not use every step.
Only part of this genome's gene assignments is listed here.
Class: Metabolism > Metabolism of cofactors and vitamins

[PreQ1 biosynthesis, GTP => 7-Aminomethyl-7-deazaguanine (module M00988, partly present)]
(1) GTP => Formamidopyrimidine nucleoside triphosphate. GTP + H2O <=> Formamidopyrimidine nucleoside triphosphate (R00428, EC 3.5.4.16). Catalysed by GTP cyclohydrolase IA: folE (M1L65_08615).
(2) Formamidopyrimidine nucleoside triphosphate => 2,5-Diaminopyrimidine nucleoside triphosphate. Formamidopyrimidine nucleoside triphosphate + H2O <=> 2,5-Diaminopyrimidine nucleoside triphosphate + Formate (R05046, EC 3.5.4.16). Catalysed by GTP cyclohydrolase IA: folE.
(3) 2,5-Diaminopyrimidine nucleoside triphosphate <=> 2,5-Diamino-6-(5'-triphosphoryl-3',4'-trihydroxy-2'-oxopentyl)-amino-4-oxopyrimidine (R05048, EC 3.5.4.16). Catalysed by GTP cyclohydrolase IA: folE.
(4) 2,5-Diamino-6-(5'-triphosphoryl-3',4'-trihydroxy-2'-oxopentyl)-amino-4-oxopyrimidine => 7,8-Dihydroneopterin 3'-triphosphate. 7,8-Dihydroneopterin 3'-triphosphate + H2O <=> 2,5-Diamino-6-(5'-triphosphoryl-3',4'-trihydroxy-2'-oxopentyl)-amino-4-oxopyrimidine (R04639, EC 3.5.4.16). Catalysed by GTP cyclohydrolase IA: folE.
(5) 7,8-Dihydroneopterin 3'-triphosphate => 6-Carboxy-5,6,7,8-tetrahydropterin. Reaction R09959.
(6) 6-Carboxy-5,6,7,8-tetrahydropterin => 7-Carboxy-7-carbaguanine. Reaction R10002.
(7) 7-Carboxy-7-carbaguanine => 7-Cyano-7-carbaguanine. 2 ATP + Ammonia + 7-Carboxy-7-carbaguanine <=> 2 AMP + 2 Diphosphate + 7-Cyano-7-carbaguanine (R09978, EC 6.3.4.20). Catalysed by 7-cyano-7-deazaguanine synthase: queC (M1L65_04875).
(8) 7-Cyano-7-carbaguanine => 7-Aminomethyl-7-carbaguanine. 7-Aminomethyl-7-carbaguanine + 2 NADP+ <=> 7-Cyano-7-carbaguanine + 2 NADPH + 2 H+ (R07605, EC 1.7.1.13). Catalysed by 7-cyano-7-deazaguanine reductase: queF (M1L65_04870).

[Further reactions]
* 7,8-Dihydroneopterin => 6-(Hydroxymethyl)-7,8-dihydropterin. 7,8-Dihydroneopterin <=> Glycolaldehyde + 6-(Hydroxymethyl)-7,8-dihydropterin (R03504, EC 4.1.2.25). Catalysed by 7,8-dihydroneopterin aldolase/epimerase/oxygenase: folB (M1L65_08605).
* 6-(Hydroxymethyl)-7,8-dihydropterin => Dihydropteroate. 6-(Hydroxymethyl)-7,8-dihydropterin + 4-Aminobenzoate <=> Dihydropteroate + H2O (R03066, EC 2.5.1.15). Catalysed by dihydropteroate synthase: folP (M1L65_01040).
* 6-Hydroxymethyl-7,8-dihydropterin diphosphate => Dihydropteroate. 6-Hydroxymethyl-7,8-dihydropterin diphosphate + 4-Aminobenzoate <=> Diphosphate + Dihydropteroate (R03067, EC 2.5.1.15). Catalysed by dihydropteroate synthase: folP.
* GTP => (8S)-3',8-Cyclo-7,8-dihydroguanosine 5'-triphosphate. GTP + S-Adenosyl-L-methionine + Reduced acceptor <=> (8S)-3',8-Cyclo-7,8-dihydroguanosine 5'-triphosphate + 5'-Deoxyadenosine + L-Methionine + Acceptor (R09394, EC 4.1.99.22). Catalysed by GTP 3',8-cyclase: moaA (M1L65_00885).
* (8S)-3',8-Cyclo-7,8-dihydroguanosine 5'-triphosphate => Precursor Z. (8S)-3',8-Cyclo-7,8-dihydroguanosine 5'-triphosphate + H2O <=> Precursor Z + Diphosphate (R11372, EC 4.6.1.17). Catalysed by cyclic pyranopterin monophosphate synthase: moaC (M1L65_00890).
* 7,8-Dihydroneopterin => 7,8-Dihydroxanthopterin. 7,8-Dihydroneopterin + Oxygen <=> 7,8-Dihydroxanthopterin + Formate + Glycolaldehyde (R11037, EC 1.13.11.81). Catalysed by 7,8-dihydroneopterin aldolase/epimerase/oxygenase: folB.
* 7,8-Dihydroneopterin <=> 7,8-Dihydromonapterin (R11073, EC 5.1.99.8). Catalysed by 7,8-dihydroneopterin aldolase/epimerase/oxygenase: folB.
